# KEGG_THIAMINE_BIOSYNTHESIS_PROTEIN_THIC

Organism: Populus trichocarpa
Source: PlantGSEA

thiamine biosynthesis protein ThiC

Genes (2):
- Potri.001G249200
- Potri.009G043200
